# Peroxisome - Pyrobaculum aerophilum
KEGG pathway pai04146
Organism: Pyrobaculum aerophilum (Prokaryotes > Archaea > Thermoproteota > Pyrobaculum)
Projected from a reference pathway through KEGG orthologs, so not all of it need apply to this organism.
Class: Cellular Processes > Transport and catabolism

Genes
  PAE1379: long-chain-fatty-acid--CoA ligase [K01897; EC 6.2.1.3]
  PAE2466: long-chain-fatty-acid--CoA ligase [K01897; EC 6.2.1.3]
  PAE3108: mevalonate kinase [K00869; EC 2.7.1.36]
  PAE1651: isocitrate dehydrogenase [K00031; EC 1.1.1.42]
  PAE0274: superoxide dismutase (sod) [K04564; EC 1.15.1.1]
